A KEGG organism pathway
Organism: Bacillus rugosus (Prokaryotes > Bacteria > Bacilli > Bacillus)
Genes are placed on KEGG's reference pathway by orthology. The organism may not use every step.

Reaction sequence 1
1) Acetyl-CoA + Oxaloacetate <=> Citrate. Citrate + CoA <=> Acetyl-CoA + H2O + Oxaloacetate (R00351, EC 2.3.3.1, 2.3.3.5). Catalysed by citrate synthase: citA (M0696_05330), mmgD (M0696_11970), citZ (M0696_14595).
2) Citrate <=> Isocitrate. Citrate <=> cis-Aconitate + H2O (R01325, EC 4.2.1.3). Catalysed by aconitate hydratase: acnA (M0696_09730). Then: Isocitrate <=> cis-Aconitate + H2O (R01900, EC 4.2.1.3). Catalysed by aconitate hydratase: acnA. Alternatively: Citrate <=> Isocitrate (R01324, EC 4.2.1.3). Catalysed by aconitate hydratase: acnA.
3) Isocitrate => 2-Oxoglutarate. Isocitrate + NADP+ <=> Oxalosuccinate + NADPH + H+ (R01899, EC 1.1.1.42). Catalysed by isocitrate dehydrogenase: icd (M0696_14590). Then: Oxalosuccinate <=> 2-Oxoglutarate + CO2 (R00268, EC 1.1.1.42). Catalysed by isocitrate dehydrogenase: icd. Alternatively: Isocitrate + NADP+ <=> 2-Oxoglutarate + CO2 + NADPH + H+ (R00267, EC 1.1.1.42). Catalysed by isocitrate dehydrogenase: icd.
4) 2-Oxoglutarate + Enzyme N6-(lipoyl)lysine => [Dihydrolipoyllysine-residue succinyltransferase] S-succinyldihydrolipoyllysine. 2-Oxoglutarate + Thiamin diphosphate <=> 3-Carboxy-1-hydroxypropyl-ThPP + CO2 (R00621, EC 1.2.4.2). Catalysed by 2-oxoglutarate dehydrogenase E1 component: sucA (M0696_10415). Then: 3-Carboxy-1-hydroxypropyl-ThPP + Enzyme N6-(lipoyl)lysine <=> [Dihydrolipoyllysine-residue succinyltransferase] S-succinyldihydrolipoyllysine + Thiamin diphosphate (R03316, EC 1.2.4.2). Catalysed by 2-oxoglutarate dehydrogenase E1 component: sucA. Alternatively: 2-Oxoglutarate + Enzyme N6-(lipoyl)lysine <=> [Dihydrolipoyllysine-residue succinyltransferase] S-succinyldihydrolipoyllysine + CO2 (R01700, EC 1.2.4.2). Catalysed by 2-oxoglutarate dehydrogenase E1 component: sucA.
5) [Dihydrolipoyllysine-residue succinyltransferase] S-succinyldihydrolipoyllysine <=> Succinyl-CoA + Enzyme N6-(dihydrolipoyl)lysine. Succinyl-CoA + Enzyme N6-(dihydrolipoyl)lysine <=> CoA + [Dihydrolipoyllysine-residue succinyltransferase] S-succinyldihydrolipoyllysine (R02570, EC 2.3.1.61). Catalysed by 2-oxoglutarate dehydrogenase E2 component (dihydrolipoamide succinyltransferase): odhB (M0696_10410).
6) Enzyme N6-(dihydrolipoyl)lysine <=> Enzyme N6-(lipoyl)lysine. Enzyme N6-(dihydrolipoyl)lysine + NAD+ <=> Enzyme N6-(lipoyl)lysine + NADH + H+ (R07618, EC 1.8.1.4). Catalysed by dihydrolipoyl dehydrogenase: acoL (M0696_04570), lpdA (M0696_07975), lpdA (M0696_11930).
7) Succinyl-CoA <=> Succinate. ATP + Succinate + CoA <=> ADP + Orthophosphate + Succinyl-CoA (R00405, EC 6.2.1.5). Catalysed by succinyl-CoA synthetase alpha subunit: sucD (M0696_08730); succinyl-CoA synthetase beta subunit: sucC (M0696_08725).
8) Succinate <=> Fumarate. Quinone + Succinate <=> Hydroquinone + Fumarate (R02164, EC 1.3.5.1). Catalysed by succinate dehydrogenase flavoprotein subunit: sdhA (M0696_14245); succinate dehydrogenase iron-sulfur subunit: sdhB (M0696_14240); succinate dehydrogenase cytochrome b subunit: sdhC (M0696_14250).
9) Fumarate <=> (S)-Malate. (S)-Malate <=> Fumarate + H2O (R01082, EC 4.2.1.2). Catalysed by fumarate hydratase, class II: fumC (M0696_16645).
10) (S)-Malate <=> Oxaloacetate. (S)-Malate + NAD+ <=> Oxaloacetate + NADH + H+ (R00342, EC 1.1.1.37). Catalysed by malate dehydrogenase: mdh (M0696_14585).

Reaction sequence 2
1) Pyruvate + Thiamin diphosphate => 2-(alpha-Hydroxyethyl)thiamine diphosphate. Pyruvate + Thiamin diphosphate <=> 2-(alpha-Hydroxyethyl)thiamine diphosphate + CO2 (R00014, EC 1.2.4.1). Catalysed by pyruvate dehydrogenase E1 component subunit alpha: pdhA (M0696_07960); pyruvate dehydrogenase E1 component subunit beta: pdhB (M0696_07965).
2) 2-(alpha-Hydroxyethyl)thiamine diphosphate + Enzyme N6-(lipoyl)lysine <=> [Dihydrolipoyllysine-residue acetyltransferase] S-acetyldihydrolipoyllysine + Thiamin diphosphate (R03270, EC 1.2.4.1). Catalysed by pyruvate dehydrogenase E1 component subunit alpha: pdhA; pyruvate dehydrogenase E1 component subunit beta: pdhB.
3) [Dihydrolipoyllysine-residue acetyltransferase] S-acetyldihydrolipoyllysine <=> Acetyl-CoA + Enzyme N6-(dihydrolipoyl)lysine. Acetyl-CoA + Enzyme N6-(dihydrolipoyl)lysine <=> CoA + [Dihydrolipoyllysine-residue acetyltransferase] S-acetyldihydrolipoyllysine (R02569, EC 2.3.1.12). Catalysed by pyruvate dehydrogenase E2 component (dihydrolipoyllysine-residue acetyltransferase): M0696_04565, pdhC (M0696_07970).
- Alternative to steps 1-3: Pyruvate => Acetyl-CoA. Pyruvate + CoA + NAD+ <=> Acetyl-CoA + CO2 + NADH + H+ (R00209, EC 1.2.1.104). Catalysed by pyruvate dehydrogenase E1 component subunit alpha: pdhA; pyruvate dehydrogenase E1 component subunit beta: pdhB; dihydrolipoyl dehydrogenase: acoL, lpdA; pyruvate dehydrogenase E2 component (dihydrolipoyllysine-residue acetyltransferase): M0696_04565, pdhC.
4) Enzyme N6-(dihydrolipoyl)lysine <=> Enzyme N6-(lipoyl)lysine. Reaction R07618 (acoL, lpdA), as in step 6 of reaction sequence 1.

Further reactions
- Oxaloacetate => Phosphoenolpyruvate. ATP + Oxaloacetate <=> ADP + Phosphoenolpyruvate + CO2 (R00341, EC 4.1.1.49). Catalysed by phosphoenolpyruvate carboxykinase (ATP): pckA (M0696_15245).
- Pyruvate => Oxaloacetate. ATP + Pyruvate + HCO3- <=> ADP + Orthophosphate + Oxaloacetate (R00344, EC 6.4.1.1). Catalysed by pyruvate carboxylase: pyc (M0696_08105).

The pathway described above: Citrate cycle (TCA cycle) - Bacillus rugosus
KEGG pathway bry00020
Class: Metabolism > Carbohydrate metabolism

Modules complete in this genome
- Citrate cycle, first carbon oxidation, oxaloacetate => 2-oxoglutarate (M00010)
- Citrate cycle, second carbon oxidation, 2-oxoglutarate => oxaloacetate (M00011)
- Gluconeogenesis, oxaloacetate => fructose-6P (M00003)
- Citrate cycle (TCA cycle, Krebs cycle) (M00009)
- Pyruvate oxidation, pyruvate => acetyl-CoA (M00307)
- Methylcitrate cycle (M00982)
